Type V secretion system in Pseudazoarcus pumilus SY39

Genome GCF_002872475.1 (Betaproteobacteria); 1 of 4 orthologous groups present.

- TamB, Autotransporter translocation and assembly protein TamB (COG2911): C0099_RS06140 (WP_102246627.1, 1219 aa)
Not found in this genome: FhaC (COG2831), Hia (COG5295), EstA (COG5571)
